Acetyl-CoA biosynthesis in Polynucleobacter aenigmaticus

Class: Metabolic intermediate biosynthesis. Proteins placed by automatic annotation (unreviewed entries).

Sub-pathway: acetyl-CoA from acetate
Step 1 of 2: acetate kinase (EC 2.7.2.1). Genes: ackA (CBI30_08890, A0A254PVJ3)
  acetate + ATP = acetyl phosphate + ADP [RHEA:11352]
